Pathway: C5-Branched dibasic acid metabolism - Clostridium drakei
KEGG pathway cdrk00660
Organism: Clostridium drakei (Prokaryotes > Bacteria > Clostridia > Clostridium)
Genes are placed on KEGG's reference pathway by orthology. The organism may not use every step.
Class: Metabolism > Carbohydrate metabolism

Isoleucine biosynthesis, pyruvate => 2-oxobutanoate (module M00535, partly present):
(1) Pyruvate => (R)-2-Methylmalate. Reaction R07399. No gene is listed for this step.
(2) (R)-2-Methylmalate <=> 2-Methylmaleate. (R)-2-Methylmalate <=> 2-Methylmaleate + H2O (R03896, EC 4.2.1.35). Catalysed by 3-isopropylmalate/(R)-2-methylmalate dehydratase large subunit: B9W14_10725; 3-isopropylmalate/(R)-2-methylmalate dehydratase small subunit: B9W14_10730.
(3) 2-Methylmaleate <=> D-erythro-3-Methylmalate. 2-Methylmaleate + H2O <=> D-erythro-3-Methylmalate (R03898, EC 4.2.1.35). Catalysed by 3-isopropylmalate/(R)-2-methylmalate dehydratase large subunit: B9W14_10725; 3-isopropylmalate/(R)-2-methylmalate dehydratase small subunit: B9W14_10730.
(4) D-erythro-3-Methylmalate <=> 2-Oxobutanoate. 2-Oxobutanoate + CO2 + NADH + H+ <=> D-erythro-3-Methylmalate + NAD+ (R00994, EC 1.1.1.85). Catalysed by 3-isopropylmalate dehydrogenase: B9W14_10735.

Further reactions:
Pyruvate => (S)-2-Acetolactate. (S)-2-Acetolactate + CO2 <=> 2 Pyruvate (R00226, EC 2.2.1.6). Catalysed by acetolactate synthase I/II/III large subunit: B9W14_09670, B9W14_10740; acetolactate synthase I/III small subunit: B9W14_10745.
L-threo-3-Methylaspartate <=> L-Glutamate (R00262, EC 5.4.99.1). Catalysed by methylaspartate mutase sigma subunit: B9W14_23415; methylaspartate mutase epsilon subunit: B9W14_23405.
L-threo-3-Methylaspartate => Mesaconate. L-threo-3-Methylaspartate <=> Mesaconate + Ammonia (R03696, EC 4.3.1.2). Catalysed by methylaspartate ammonia-lyase: B9W14_23400.
